Acetyl-CoA biosynthesis in Corynebacterium phocae

Class: Metabolic intermediate biosynthesis. Proteins placed by automatic annotation (unreviewed entries).

Sub-pathway: acetyl-CoA from acetate
Step 1 of 2: acetate kinase (EC 2.7.2.1). Genes: ackA (CPHO_10910, A0A1L7D5G7)
  acetate + ATP = acetyl phosphate + ADP [RHEA:11352]
